GSMUA_Achr7G25620_001 targets
Musa acuminata, PlantRegMap

Method: promoter scan with the factor's binding motif, no further support

Genes with the motif in their promoter (1043):
GSMUA_Achr1G14530_001, GSMUA_Achr6G13570_001, GSMUA_Achr11G23160_001, GSMUA_Achr8G21350_001, GSMUA_Achr6G11230_001, GSMUA_Achr11G26490_001, GSMUA_Achr5G22120_001, GSMUA_Achr11G05040_001, GSMUA_Achr7G02780_001, GSMUA_AchrUn_randomG21740_001, GSMUA_Achr9G09440_001, GSMUA_Achr10G22600_001, GSMUA_Achr10G25380_001, GSMUA_Achr10G22240_001, GSMUA_Achr6G14500_001, GSMUA_Achr5G08910_001, GSMUA_AchrUn_randomG26710_001, GSMUA_AchrUn_randomG08100_001, GSMUA_Achr10G22690_001, GSMUA_AchrUn_randomG10210_001, GSMUA_Achr3G30722_001, GSMUA_AchrUn_randomG13800_001, GSMUA_Achr11G08330_001, GSMUA_Achr1G09290_001, GSMUA_Achr9G21670_001,
GSMUA_Achr1G24460_001, GSMUA_Achr5G17510_001, GSMUA_Achr1G02950_001, GSMUA_Achr6G33310_001, GSMUA_Achr5G02390_001, GSMUA_Achr8G12350_001, GSMUA_Achr9G01060_001, GSMUA_Achr5G07830_001, GSMUA_Achr7G26890_001, GSMUA_Achr8G05930_001, GSMUA_Achr3G04840_001, GSMUA_Achr2G06340_001, GSMUA_Achr3G20330_001, GSMUA_Achr11G21330_001, GSMUA_Achr10G27830_001, GSMUA_Achr2G19240_001, GSMUA_Achr1G12920_001, GSMUA_Achr2G22810_001, GSMUA_Achr8G00160_001, GSMUA_AchrUn_randomG22360_001, GSMUA_Achr9G26510_001, GSMUA_Achr4G29190_001, GSMUA_Achr1G09610_001, GSMUA_Achr6G11290_001, GSMUA_Achr10G28240_001,
GSMUA_Achr1G26550_001, GSMUA_AchrUn_randomG01360_001, GSMUA_AchrUn_randomG22470_001, GSMUA_Achr6G22550_001, GSMUA_Achr8G12410_001, GSMUA_Achr4G15840_001, GSMUA_Achr8G14810_001, GSMUA_Achr1G16600_001, GSMUA_Achr8G06680_001, GSMUA_Achr5G29320_001, GSMUA_Achr6G16870_001, GSMUA_AchrUn_randomG24780_001, GSMUA_Achr11G13980_001, GSMUA_Achr5G14990_001, GSMUA_Achr7G03540_001, GSMUA_Achr3G04950_001, GSMUA_Achr11G03300_001, GSMUA_Achr9G01117_001, GSMUA_Achr9G28340_001, GSMUA_Achr4G12070_001, GSMUA_Achr7G00560_001, GSMUA_AchrUn_randomG11580_001, GSMUA_Achr6G06350_001, GSMUA_Achr2G04510_001, GSMUA_AchrUn_randomG23370_001,
GSMUA_Achr7G00870_001, GSMUA_Achr9G19660_001, GSMUA_Achr7G21050_001, GSMUA_Achr10G03080_001, GSMUA_Achr8G18990_001, GSMUA_Achr2G06970_001, GSMUA_Achr2G02110_001, GSMUA_Achr8G15080_001, GSMUA_Achr8G29250_001, GSMUA_Achr6G14900_001, GSMUA_Achr5G21050_001, GSMUA_Achr8G05370_001, GSMUA_Achr1G15720_001, GSMUA_Achr4G10160_001, GSMUA_Achr10G12620_001, GSMUA_Achr8G33900_001, GSMUA_Achr10G20510_001, GSMUA_Achr7G09980_001, GSMUA_Achr10G29550_001, GSMUA_Achr4G13370_001, GSMUA_Achr3G11700_001, GSMUA_Achr2G01670_001, GSMUA_Achr7G13090_001, GSMUA_AchrUn_randomG21190_001, GSMUA_Achr6G15450_001,
GSMUA_Achr7G06550_001, GSMUA_Achr7G10320_001, GSMUA_Achr4G00940_001, GSMUA_Achr2G18780_001, GSMUA_Achr1G05960_001, GSMUA_Achr8G09620_001, GSMUA_Achr4G08530_001, GSMUA_Achr5G03680_001, GSMUA_Achr9G22600_001, GSMUA_Achr2G05190_001, GSMUA_Achr8G30850_001, GSMUA_Achr1G08670_001, GSMUA_Achr4G31970_001, GSMUA_Achr8G28730_001, GSMUA_Achr9G10540_001, GSMUA_Achr2G01600_001, GSMUA_Achr7G03750_001, GSMUA_Achr8G20390_001, GSMUA_Achr5G14530_001, GSMUA_Achr5G04240_001, GSMUA_Achr9G22580_001, GSMUA_Achr8G06000_001, GSMUA_Achr11G08870_001, GSMUA_Achr3G00870_001, GSMUA_Achr3G16270_001,
GSMUA_Achr8G10830_001, GSMUA_Achr1G27020_001, GSMUA_Achr5G25840_001, GSMUA_Achr3G04930_001, GSMUA_Achr10G30420_001, GSMUA_Achr6G33580_001, GSMUA_AchrUn_randomG15650_001, GSMUA_Achr10G26490_001, GSMUA_AchrUn_randomG03990_001, GSMUA_Achr8G28940_001, GSMUA_AchrUn_randomG19480_001, GSMUA_Achr11G18280_001, GSMUA_Achr6G26550_001, GSMUA_Achr1G02940_001, GSMUA_Achr8G30480_001, GSMUA_Achr4G10670_001, GSMUA_Achr2G00600_001, GSMUA_Achr6G03450_001, GSMUA_Achr1G25270_001, GSMUA_Achr6G01150_001, GSMUA_Achr10G20010_001, GSMUA_Achr5G20780_001, GSMUA_Achr1G22030_001, GSMUA_Achr11G20780_001, GSMUA_Achr3G16160_001,
GSMUA_Achr1G15550_001, GSMUA_Achr4G12020_001, GSMUA_AchrUn_randomG19600_001, GSMUA_Achr3G00730_001, GSMUA_Achr10G17560_001, GSMUA_Achr8G29540_001, GSMUA_Achr1G20150_001, GSMUA_Achr1G06933_001, GSMUA_Achr2G20040_001, GSMUA_Achr9G06380_001, GSMUA_Achr9G08460_001, GSMUA_Achr8G20770_001, GSMUA_AchrUn_randomG21070_001, GSMUA_Achr1G17080_001, GSMUA_Achr6G23270_001, GSMUA_AchrUn_randomG05400_001, GSMUA_Achr1G01770_001, GSMUA_Achr6G23390_001, GSMUA_Achr10G29660_001, GSMUA_Achr8G02980_001, GSMUA_Achr5G04790_001, GSMUA_AchrUn_randomG04290_001, GSMUA_Achr11G17020_001, GSMUA_Achr5G07280_001, GSMUA_Achr8G02060_001,
GSMUA_Achr11G12810_001, GSMUA_Achr2G06310_001, GSMUA_Achr4G15600_001, GSMUA_Achr4G10180_001, GSMUA_Achr5G01770_001, GSMUA_Achr9G24300_001, GSMUA_Achr4G27130_001, GSMUA_Achr10G27320_001, GSMUA_Achr8G34350_001, GSMUA_Achr5G17720_001, GSMUA_Achr9G29150_001, GSMUA_Achr6G28820_001, GSMUA_Achr5G03380_001, GSMUA_Achr5G20940_001, GSMUA_Achr7G20490_001, GSMUA_Achr5G20080_001, GSMUA_AchrUn_randomG09840_001, GSMUA_Achr5G23040_001, GSMUA_Achr4G29370_001, GSMUA_Achr4G25240_001, GSMUA_Achr9G18260_001, GSMUA_Achr3G06540_001, GSMUA_Achr8G02570_001, GSMUA_Achr11G19910_001, GSMUA_Achr5G26220_001,
GSMUA_Achr5G25430_001, GSMUA_Achr7G02010_001, GSMUA_Achr1G23830_001, GSMUA_Achr2G04160_001, GSMUA_Achr4G18070_001, GSMUA_Achr3G19960_001, GSMUA_AchrUn_randomG03510_001, GSMUA_Achr6G32650_001, GSMUA_Achr6G18120_001, GSMUA_Achr2G20000_001, GSMUA_Achr2G19050_001, GSMUA_Achr8G34180_001, GSMUA_Achr8G10500_001, GSMUA_Achr9G01500_001, GSMUA_Achr1G21580_001, GSMUA_Achr8G00610_001, GSMUA_Achr4G10430_001, GSMUA_Achr9G30220_001, GSMUA_Achr2G04100_001, GSMUA_Achr6G33140_001, GSMUA_Achr9G30830_001, GSMUA_Achr10G22860_001, GSMUA_Achr2G05610_001, GSMUA_Achr8G08310_001, GSMUA_Achr2G14700_001,
GSMUA_Achr7G07520_001, GSMUA_Achr4G27090_001, GSMUA_AchrUn_randomG13590_001, GSMUA_Achr8G02620_001, GSMUA_Achr8G14660_001, GSMUA_Achr11G05050_001, GSMUA_Achr6G18100_001, GSMUA_Achr5G17830_001, GSMUA_Achr3G19360_001, GSMUA_Achr5G23060_001, GSMUA_Achr11G08110_001, GSMUA_Achr7G02620_001, GSMUA_Achr3G30200_001, GSMUA_Achr1G14800_001, GSMUA_Achr1G00080_001, GSMUA_Achr2G10490_001, GSMUA_Achr3G32380_001, GSMUA_Achr6G14040_001, GSMUA_Achr6G14720_001, GSMUA_Achr10G25120_001, GSMUA_Achr7G23800_001, GSMUA_Achr6G36270_001, GSMUA_Achr7G07130_001, GSMUA_Achr10G00240_001, GSMUA_Achr6G03320_001,
GSMUA_Achr7G14320_001, GSMUA_Achr8G24700_001, GSMUA_Achr8G10510_001, GSMUA_Achr5G17350_001, GSMUA_Achr3G30910_001, GSMUA_Achr10G13572_001, GSMUA_Achr8G06030_001, GSMUA_Achr2G16590_001, GSMUA_Achr4G25560_001, GSMUA_Achr11G23870_001, GSMUA_Achr6G03580_001, GSMUA_Achr8G27970_001, GSMUA_Achr10G23240_001, GSMUA_Achr10G12520_001, GSMUA_Achr7G17280_001, GSMUA_Achr6G34560_001, GSMUA_Achr2G11380_001, GSMUA_Achr10G19320_001, GSMUA_Achr5G02560_001, GSMUA_Achr2G10990_001, GSMUA_Achr11G00370_001, GSMUA_AchrUn_randomG08630_001, GSMUA_Achr2G21850_001, GSMUA_Achr4G16880_001, GSMUA_Achr7G13130_001,
GSMUA_Achr4G10040_001, GSMUA_Achr10G03170_001, GSMUA_Achr1G10192_001, GSMUA_Achr5G25690_001, GSMUA_Achr5G18090_001, GSMUA_Achr5G18490_001, GSMUA_Achr6G27510_001, GSMUA_Achr8G24990_001, GSMUA_Achr10G14370_001, GSMUA_Achr3G12780_001, GSMUA_Achr6G25180_001, GSMUA_Achr1G12930_001, GSMUA_Achr7G23470_001, GSMUA_Achr1G21590_001, GSMUA_Achr6G28420_001, GSMUA_Achr9G16610_001, GSMUA_Achr9G27370_001, GSMUA_Achr6G05670_001, GSMUA_Achr3G17070_001, GSMUA_Achr8G05990_001, GSMUA_Achr8G02710_001, GSMUA_Achr8G12690_001, GSMUA_Achr7G12460_001, GSMUA_Achr4G21440_001, GSMUA_Achr6G00230_001,
GSMUA_Achr8G30470_001, GSMUA_Achr1G25230_001, GSMUA_AchrUn_randomG13040_001, GSMUA_Achr8G09050_001, GSMUA_Achr1G15520_001, GSMUA_Achr7G11270_001, GSMUA_Achr1G26150_001, GSMUA_Achr3G15790_001, GSMUA_Achr5G11960_001, GSMUA_Achr2G12870_001, GSMUA_Achr3G19340_001, GSMUA_Achr1G05190_001, GSMUA_Achr10G23370_001, GSMUA_Achr11G14920_001, GSMUA_Achr3G13070_001, GSMUA_Achr5G03940_001, GSMUA_Achr5G15700_001, GSMUA_Achr6G31130_001, GSMUA_Achr7G04060_001, GSMUA_Achr4G24400_001, GSMUA_Achr2G19610_001, GSMUA_Achr10G10700_001, GSMUA_Achr1G04430_001, GSMUA_Achr5G05240_001, GSMUA_Achr8G09320_001,
GSMUA_Achr6G16130_001, GSMUA_Achr10G15820_001, GSMUA_Achr1G07790_001, GSMUA_Achr1G21220_001, GSMUA_Achr10G01120_001, GSMUA_Achr3G31410_001, GSMUA_Achr11G11100_001, GSMUA_Achr1G08680_001, GSMUA_Achr11G24270_001, GSMUA_Achr6G29060_001, GSMUA_Achr8G10930_001, GSMUA_Achr11G02564_001, GSMUA_Achr2G06200_001, GSMUA_Achr3G27610_001, GSMUA_Achr9G07990_001, GSMUA_Achr2G01800_001, GSMUA_Achr1G10860_001, GSMUA_Achr1G20080_001, GSMUA_Achr9G00790_001, GSMUA_Achr8G30570_001, GSMUA_Achr10G16950_001, GSMUA_Achr1G06030_001, GSMUA_Achr6G33660_001, GSMUA_Achr11G01620_001, GSMUA_Achr8G26970_001,
GSMUA_Achr4G13830_001, GSMUA_Achr10G03230_001, GSMUA_Achr3G17980_001, GSMUA_Achr10G24870_001, GSMUA_Achr7G24860_001, GSMUA_Achr5G19810_001, GSMUA_Achr3G22840_001, GSMUA_Achr4G01000_001, GSMUA_Achr10G24052_001, GSMUA_AchrUn_randomG09550_001, GSMUA_Achr6G21810_001, GSMUA_Achr1G18880_001, GSMUA_Achr3G04860_001, GSMUA_Achr7G17410_001, GSMUA_Achr3G16740_001, GSMUA_Achr8G08140_001, GSMUA_Achr2G22600_001, GSMUA_Achr10G25850_001, GSMUA_Achr4G02130_001, GSMUA_Achr3G31870_001, GSMUA_Achr9G05240_001, GSMUA_Achr2G00640_001, GSMUA_Achr3G19990_001, GSMUA_Achr5G09220_001, GSMUA_Achr3G14210_001,
GSMUA_Achr9G05720_001, GSMUA_Achr5G23960_001, GSMUA_AchrUn_randomG19100_001, GSMUA_Achr6G01280_001, GSMUA_Achr5G13640_001, GSMUA_Achr7G07540_001, GSMUA_Achr2G06210_001, GSMUA_Achr10G31130_001, GSMUA_Achr10G21140_001, GSMUA_Achr10G09690_001, GSMUA_Achr10G31500_001, GSMUA_Achr11G09470_001, GSMUA_Achr1G26370_001, GSMUA_Achr8G29730_001, GSMUA_Achr11G00580_001, GSMUA_Achr11G20410_001, GSMUA_Achr9G19650_001, GSMUA_Achr10G22640_001, GSMUA_Achr6G14940_001, GSMUA_Achr9G26130_001, GSMUA_Achr10G18210_001, GSMUA_Achr8G06810_001, GSMUA_Achr8G18480_001, GSMUA_Achr9G12290_001, GSMUA_Achr1G01410_001,
GSMUA_Achr3G17800_001, GSMUA_Achr6G19600_001, GSMUA_Achr1G09500_001, GSMUA_Achr11G05030_001, GSMUA_Achr5G07200_001, GSMUA_AchrUn_randomG21920_001, GSMUA_Achr3G02400_001, GSMUA_Achr4G02280_001, GSMUA_Achr9G14340_001, GSMUA_Achr3G13750_001, GSMUA_Achr3G09110_001, GSMUA_Achr8G06290_001, GSMUA_Achr9G04850_001, GSMUA_Achr10G22910_001, GSMUA_Achr9G25220_001, GSMUA_Achr3G21270_001, GSMUA_Achr8G04080_001, GSMUA_Achr6G10830_001, GSMUA_Achr9G04270_001, GSMUA_Achr11G21660_001, GSMUA_Achr9G15630_001, GSMUA_Achr8G11710_001, GSMUA_Achr8G06840_001, GSMUA_Achr1G10040_001, GSMUA_Achr11G13510_001,
GSMUA_Achr9G07130_001, GSMUA_Achr7G11940_001, GSMUA_Achr10G00080_001, GSMUA_Achr3G20590_001, GSMUA_Achr6G22630_001, GSMUA_Achr6G34250_001, GSMUA_Achr8G10330_001, GSMUA_Achr8G23830_001, GSMUA_Achr7G15840_001, GSMUA_Achr3G21750_001, GSMUA_Achr6G04820_001, GSMUA_Achr5G12980_001, GSMUA_Achr2G23220_001, GSMUA_Achr2G01450_001, GSMUA_Achr10G07690_001, GSMUA_Achr3G18010_001, GSMUA_Achr4G17210_001, GSMUA_Achr6G13890_001, GSMUA_Achr11G05670_001, GSMUA_Achr8G04770_001, GSMUA_Achr7G01750_001, GSMUA_Achr5G05530_001, GSMUA_Achr9G15690_001, GSMUA_Achr8G27560_001, GSMUA_Achr5G27190_001,
GSMUA_AchrUn_randomG10320_001, GSMUA_Achr4G29680_001, GSMUA_Achr9G20610_001, GSMUA_Achr10G11170_001, GSMUA_Achr3G10440_001, GSMUA_Achr1G07280_001, GSMUA_Achr4G05120_001, GSMUA_Achr7G20050_001, GSMUA_Achr2G20660_001, GSMUA_Achr1G08400_001, GSMUA_Achr4G00030_001, GSMUA_Achr5G27270_001, GSMUA_Achr5G10680_001, GSMUA_Achr2G00720_001, GSMUA_Achr5G13880_001, GSMUA_Achr6G00270_001, GSMUA_Achr5G03080_001, GSMUA_Achr9G14860_001, GSMUA_Achr6G02070_001, GSMUA_Achr1G23560_001, GSMUA_Achr4G20410_001, GSMUA_Achr5G06230_001, GSMUA_Achr7G13990_001, GSMUA_Achr10G19860_001, GSMUA_Achr8G26690_001,
GSMUA_Achr5G04470_001, GSMUA_Achr4G11230_001, GSMUA_Achr3G11490_001, GSMUA_Achr7G22230_001, GSMUA_Achr2G03750_001, GSMUA_Achr3G26170_001, GSMUA_Achr9G23160_001, GSMUA_Achr8G02970_001, GSMUA_Achr8G12660_001, GSMUA_Achr11G22700_001, GSMUA_Achr8G29310_001, GSMUA_AchrUn_randomG07860_001, GSMUA_Achr10G24790_001, GSMUA_Achr6G23370_001, GSMUA_Achr3G13060_001, GSMUA_Achr7G21090_001, GSMUA_Achr4G04710_001, GSMUA_Achr9G18190_001, GSMUA_Achr8G21030_001, GSMUA_Achr10G09700_001, GSMUA_Achr3G05930_001, GSMUA_Achr7G21440_001, GSMUA_Achr7G09690_001, GSMUA_Achr8G20160_001, GSMUA_Achr2G18340_001,
GSMUA_Achr10G22990_001, GSMUA_Achr11G16930_001, GSMUA_Achr4G11120_001, GSMUA_Achr2G08950_001, GSMUA_Achr10G06320_001, GSMUA_Achr3G25860_001, GSMUA_Achr5G09210_001, GSMUA_Achr1G08180_001, GSMUA_Achr6G21750_001, GSMUA_Achr11G08190_001, GSMUA_Achr7G27560_001, GSMUA_Achr1G24550_001, GSMUA_Achr10G13810_001, GSMUA_Achr10G03960_001, GSMUA_Achr4G14000_001, GSMUA_Achr3G26570_001, GSMUA_Achr7G02280_001, GSMUA_Achr7G03760_001, GSMUA_Achr11G16640_001, GSMUA_Achr3G14440_001, GSMUA_Achr11G16520_001, GSMUA_Achr11G02390_001, GSMUA_Achr6G21580_001, GSMUA_Achr1G17300_001, GSMUA_Achr8G06040_001,
GSMUA_Achr4G11660_001, GSMUA_Achr11G20570_001, GSMUA_Achr8G03930_001, GSMUA_Achr8G16850_001, GSMUA_Achr2G14970_001, GSMUA_Achr5G10460_001, GSMUA_Achr1G14860_001, GSMUA_Achr10G04960_001, GSMUA_Achr9G26600_001, GSMUA_AchrUn_randomG18160_001, GSMUA_Achr3G03210_001, GSMUA_Achr9G09020_001, GSMUA_Achr6G03200_001, GSMUA_Achr10G03580_001, GSMUA_Achr6G32670_001, GSMUA_Achr7G21620_001, GSMUA_Achr4G28400_001, GSMUA_Achr3G28170_001, GSMUA_Achr4G29460_001, GSMUA_Achr7G22430_001, GSMUA_Achr7G01310_001, GSMUA_Achr3G11390_001, GSMUA_Achr8G08070_001, GSMUA_Achr1G24410_001, GSMUA_Achr8G25040_001,
GSMUA_Achr11G19270_001, GSMUA_Achr4G32540_001, GSMUA_Achr8G26310_001, GSMUA_Achr8G12110_001, GSMUA_Achr4G27900_001, GSMUA_AchrUn_randomG23280_001, GSMUA_Achr5G00020_001, GSMUA_AchrUn_randomG12860_001, GSMUA_Achr9G17930_001, GSMUA_Achr4G02090_001, GSMUA_Achr5G29520_001, GSMUA_Achr8G19770_001, GSMUA_Achr4G31470_001, GSMUA_Achr4G00660_001, GSMUA_Achr1G12770_001, GSMUA_Achr10G12680_001, GSMUA_Achr6G21570_001, GSMUA_Achr4G09280_001, GSMUA_Achr2G15420_001, GSMUA_Achr2G02050_001, GSMUA_Achr4G16650_001, GSMUA_Achr8G27200_001, GSMUA_Achr7G19740_001, GSMUA_Achr6G06540_001, GSMUA_Achr4G02370_001,
GSMUA_Achr6G12180_001, GSMUA_Achr2G23200_001, GSMUA_Achr9G19080_001, GSMUA_Achr10G17240_001, GSMUA_Achr4G10930_001, GSMUA_Achr11G12030_001, GSMUA_Achr7G27040_001, GSMUA_Achr6G26540_001, GSMUA_Achr2G19670_001, GSMUA_Achr6G20270_001, GSMUA_Achr7G10340_001, GSMUA_Achr5G07700_001, GSMUA_Achr10G27860_001, GSMUA_Achr4G01010_001, GSMUA_Achr7G12300_001, GSMUA_Achr6G09820_001, GSMUA_Achr8G29260_001, GSMUA_Achr3G07030_001, GSMUA_AchrUn_randomG10410_001, GSMUA_Achr10G04250_001, GSMUA_AchrUn_randomG10710_001, GSMUA_Achr11G08580_001, GSMUA_Achr1G03260_001, GSMUA_Achr5G14010_001, GSMUA_Achr4G24250_001,
GSMUA_Achr11G06340_001, GSMUA_Achr4G05640_001, GSMUA_Achr10G24020_001, GSMUA_Achr11G04952_001, GSMUA_Achr11G07960_001, GSMUA_Achr10G23500_001, GSMUA_Achr9G11080_001, GSMUA_Achr7G17680_001, GSMUA_Achr5G05540_001, GSMUA_Achr8G04862_001, GSMUA_Achr8G25400_001, GSMUA_Achr8G01800_001, GSMUA_Achr4G20630_001, GSMUA_Achr11G03460_001, GSMUA_Achr6G34260_001, GSMUA_Achr3G25140_001, GSMUA_Achr6G12810_001, GSMUA_Achr6G17800_001, GSMUA_AchrUn_randomG02250_001, GSMUA_Achr2G16920_001, GSMUA_Achr1G24920_001, GSMUA_Achr6G05830_001, GSMUA_Achr9G24180_001, GSMUA_Achr3G30900_001, GSMUA_AchrUn_randomG00270_001,
GSMUA_Achr6G12780_001, GSMUA_Achr3G00450_001, GSMUA_Achr5G04410_001, GSMUA_Achr3G14050_001, GSMUA_Achr10G18260_001, GSMUA_Achr4G08640_001, GSMUA_Achr9G09620_001, GSMUA_AchrUn_randomG20170_001, GSMUA_Achr6G22430_001, GSMUA_Achr2G07130_001, GSMUA_Achr3G25040_001, GSMUA_Achr10G20320_001, GSMUA_Achr2G22940_001, GSMUA_Achr1G09940_001, GSMUA_Achr9G21130_001, GSMUA_Achr6G25610_001, GSMUA_Achr3G22730_001, GSMUA_Achr4G18170_001, GSMUA_Achr5G05900_001, GSMUA_Achr10G13980_001, GSMUA_Achr3G24620_001, GSMUA_Achr6G14010_001, GSMUA_Achr2G14600_001, GSMUA_Achr5G13140_001, GSMUA_Achr6G10690_001,
GSMUA_Achr8G21360_001, GSMUA_Achr5G20140_001, GSMUA_Achr1G14220_001, GSMUA_Achr6G02410_001, GSMUA_Achr6G35730_001, GSMUA_Achr11G21390_001, GSMUA_Achr8G08620_001, GSMUA_Achr10G27170_001, GSMUA_Achr5G27870_001, GSMUA_Achr8G26080_001, GSMUA_Achr8G01700_001, GSMUA_Achr3G02742_001, GSMUA_Achr7G17050_001, GSMUA_Achr8G06880_001, GSMUA_Achr10G18530_001, GSMUA_Achr4G27330_001, GSMUA_Achr11G18860_001, GSMUA_Achr7G01650_001, GSMUA_Achr2G21580_001, GSMUA_Achr7G26160_001, GSMUA_Achr3G00260_001, GSMUA_Achr10G15270_001, GSMUA_Achr2G07180_001, GSMUA_Achr9G07440_001, GSMUA_Achr2G01060_001,
GSMUA_Achr1G04370_001, GSMUA_Achr1G06932_001, GSMUA_Achr9G27100_001, GSMUA_Achr4G20480_001, GSMUA_Achr8G22640_001, GSMUA_AchrUn_randomG01650_001, GSMUA_Achr3G13960_001, GSMUA_Achr2G16930_001, GSMUA_Achr5G20700_001, GSMUA_Achr1G24570_001, GSMUA_Achr4G10940_001, GSMUA_Achr8G33630_001, GSMUA_Achr3G25250_001, GSMUA_Achr6G23810_001, GSMUA_Achr2G16310_001, GSMUA_Achr10G03260_001, GSMUA_Achr7G10740_001, GSMUA_Achr4G11430_001, GSMUA_Achr5G19100_001, GSMUA_AchrUn_randomG00970_001, GSMUA_Achr6G08380_001, GSMUA_Achr4G09690_001, GSMUA_AchrUn_randomG01130_001, GSMUA_Achr4G24200_001, GSMUA_AchrUn_randomG10570_001,
GSMUA_Achr7G22640_001, GSMUA_Achr5G06800_001, GSMUA_Achr11G09560_001, GSMUA_Achr9G17430_001, GSMUA_AchrUn_randomG20390_001, GSMUA_Achr9G04010_001, GSMUA_Achr6G27800_001, GSMUA_Achr9G07260_001, GSMUA_Achr4G16760_001, GSMUA_Achr8G30150_001, GSMUA_Achr1G06942_001, GSMUA_Achr3G30810_001, GSMUA_Achr11G18870_001, GSMUA_Achr3G13390_001, GSMUA_Achr3G27040_001, GSMUA_Achr6G11640_001, GSMUA_Achr6G02800_001, GSMUA_Achr6G25600_001, GSMUA_Achr7G21790_001, GSMUA_Achr1G10500_001, GSMUA_Achr4G07470_001, GSMUA_AchrUn_randomG14960_001, GSMUA_Achr5G04430_001, GSMUA_AchrUn_randomG20782_001, GSMUA_Achr9G00390_001,
GSMUA_AchrUn_randomG07250_001, GSMUA_Achr9G10870_001, GSMUA_Achr8G24800_001, GSMUA_Achr5G27000_001, GSMUA_Achr6G13850_001, GSMUA_Achr4G28420_001, GSMUA_Achr9G14160_001, GSMUA_AchrUn_randomG26200_001, GSMUA_Achr8G14590_001, GSMUA_Achr11G23420_001, GSMUA_Achr3G28260_001, GSMUA_Achr11G03250_001, GSMUA_Achr9G13170_001, GSMUA_Achr3G08080_001, GSMUA_Achr10G01010_001, GSMUA_Achr6G05890_001, GSMUA_Achr4G07940_001, GSMUA_Achr9G11020_001, GSMUA_Achr9G25360_001, GSMUA_Achr8G09080_001, GSMUA_Achr11G06700_001, GSMUA_Achr3G21740_001, GSMUA_Achr9G14380_001, GSMUA_Achr6G11510_001, GSMUA_Achr6G11660_001,
GSMUA_Achr5G21270_001, GSMUA_Achr5G10320_001, GSMUA_Achr5G12830_001, GSMUA_Achr1G18160_001, GSMUA_Achr3G24510_001, GSMUA_Achr6G19110_001, GSMUA_Achr10G04630_001, GSMUA_AchrUn_randomG23620_001, GSMUA_Achr10G18520_001, GSMUA_AchrUn_randomG24890_001, GSMUA_Achr11G16750_001, GSMUA_Achr3G30730_001, GSMUA_Achr7G10640_001, GSMUA_Achr1G17790_001, GSMUA_Achr11G10240_001, GSMUA_Achr4G21360_001, GSMUA_Achr9G07510_001, GSMUA_Achr1G19920_001, GSMUA_Achr10G01190_001, GSMUA_Achr7G03770_001, GSMUA_Achr4G29690_001, GSMUA_Achr11G18790_001, GSMUA_Achr9G09580_001, GSMUA_Achr4G20150_001, GSMUA_Achr1G05530_001,
GSMUA_Achr6G31720_001, GSMUA_Achr11G20270_001, GSMUA_Achr5G18830_001, GSMUA_Achr8G02300_001, GSMUA_Achr10G20310_001, GSMUA_AchrUn_randomG14950_001, GSMUA_Achr1G20230_001, GSMUA_Achr3G02110_001, GSMUA_Achr8G15810_001, GSMUA_Achr1G14680_001, GSMUA_Achr4G13860_001, GSMUA_AchrUn_randomG28560_001, GSMUA_Achr7G23030_001, GSMUA_Achr2G17140_001, GSMUA_Achr2G22010_001, GSMUA_Achr4G24340_001, GSMUA_AchrUn_randomG11110_001, GSMUA_Achr3G01730_001, GSMUA_Achr11G03280_001, GSMUA_Achr1G22420_001, GSMUA_Achr7G15110_001, GSMUA_Achr8G16080_001, GSMUA_Achr2G02130_001, GSMUA_Achr7G18430_001, GSMUA_Achr9G25310_001,
GSMUA_Achr3G29300_001, GSMUA_Achr4G26782_001, GSMUA_Achr6G16230_001, GSMUA_Achr11G21230_001, GSMUA_Achr1G23610_001, GSMUA_Achr10G13680_001, GSMUA_Achr4G20470_001, GSMUA_Achr3G25850_001, GSMUA_Achr7G09800_001, GSMUA_Achr11G13990_001, GSMUA_Achr4G25440_001, GSMUA_Achr1G02590_001, GSMUA_Achr7G08570_001, GSMUA_Achr8G29550_001, GSMUA_Achr5G26110_001, GSMUA_AchrUn_randomG13210_001, GSMUA_Achr9G21760_001, GSMUA_Achr4G27270_001, GSMUA_Achr10G13660_001, GSMUA_Achr6G17500_001, GSMUA_Achr7G03740_001, GSMUA_Achr3G09020_001, GSMUA_Achr3G27600_001, GSMUA_Achr9G11430_001, GSMUA_Achr3G25130_001,
GSMUA_Achr10G30180_001, GSMUA_Achr11G02200_001, GSMUA_Achr9G11440_001, GSMUA_Achr11G21940_001, GSMUA_Achr3G10520_001, GSMUA_Achr6G23710_001, GSMUA_Achr6G29470_001, GSMUA_Achr4G07480_001, GSMUA_Achr10G01590_001, GSMUA_AchrUn_randomG11560_001, GSMUA_Achr8G31080_001, GSMUA_Achr5G05100_001, GSMUA_Achr8G20400_001, GSMUA_Achr11G07270_001, GSMUA_Achr2G18810_001, GSMUA_Achr2G19620_001, GSMUA_Achr11G15530_001, GSMUA_Achr11G08430_001, GSMUA_Achr3G13590_001, GSMUA_Achr10G26500_001, GSMUA_Achr11G21950_001, GSMUA_Achr6G14200_001, GSMUA_Achr7G04720_001, GSMUA_Achr1G15480_001, GSMUA_Achr9G28260_001,
GSMUA_Achr10G19410_001, GSMUA_Achr9G15540_001, GSMUA_Achr3G12660_001, GSMUA_Achr10G02560_001, GSMUA_Achr10G01000_001, GSMUA_Achr6G04200_001, GSMUA_Achr6G04310_001, GSMUA_Achr1G00100_001, GSMUA_Achr9G19130_001, GSMUA_Achr1G03520_001, GSMUA_Achr5G02050_001, GSMUA_Achr9G12220_001, GSMUA_Achr7G24890_001, GSMUA_Achr3G25720_001, GSMUA_Achr6G13010_001, GSMUA_Achr2G19080_001, GSMUA_Achr4G13180_001, GSMUA_Achr8G07580_001, GSMUA_Achr6G12840_001, GSMUA_Achr7G02760_001, GSMUA_Achr6G19150_001, GSMUA_Achr8G06180_001, GSMUA_Achr1G04830_001, GSMUA_Achr9G16140_001, GSMUA_Achr3G22360_001,
GSMUA_Achr9G01370_001, GSMUA_Achr3G07780_001, GSMUA_Achr6G04670_001, GSMUA_Achr8G27270_001, GSMUA_Achr11G09130_001, GSMUA_Achr11G03330_001, GSMUA_Achr10G22850_001, GSMUA_Achr6G07710_001, GSMUA_Achr2G07990_001, GSMUA_Achr11G23510_001, GSMUA_Achr5G28770_001, GSMUA_Achr3G21890_001, GSMUA_Achr3G03470_001, GSMUA_Achr9G18360_001, GSMUA_Achr5G02060_001, GSMUA_Achr11G24110_001, GSMUA_Achr4G06960_001, GSMUA_AchrUn_randomG25370_001, GSMUA_Achr3G21400_001, GSMUA_Achr5G05510_001, GSMUA_Achr8G25940_001, GSMUA_Achr9G21680_001, GSMUA_Achr2G19500_001, GSMUA_Achr2G02140_001, GSMUA_Achr7G06150_001,
GSMUA_Achr5G21580_001, GSMUA_Achr5G00910_001, GSMUA_Achr1G15790_001, GSMUA_Achr4G19470_001, GSMUA_Achr11G21020_001, GSMUA_Achr1G27860_001, GSMUA_Achr6G03310_001, GSMUA_Achr1G21860_001, GSMUA_Achr3G06480_001, GSMUA_Achr8G19860_001, GSMUA_Achr1G26760_001, GSMUA_Achr9G22980_001, GSMUA_AchrUn_randomG19400_001, GSMUA_Achr8G32910_001, GSMUA_Achr8G19730_001, GSMUA_Achr7G02880_001, GSMUA_Achr10G15050_001, GSMUA_Achr1G22260_001, GSMUA_Achr4G13460_001, GSMUA_Achr6G12820_001, GSMUA_Achr5G22430_001, GSMUA_Achr11G18840_001, GSMUA_Achr6G11840_001, GSMUA_Achr1G20840_001, GSMUA_AchrUn_randomG06650_001,
GSMUA_Achr8G15120_001, GSMUA_Achr2G19150_001, GSMUA_Achr11G21320_001, GSMUA_Achr7G13120_001, GSMUA_Achr4G16640_001, GSMUA_Achr5G15780_001, GSMUA_Achr5G14470_001, GSMUA_Achr3G31730_001, GSMUA_Achr7G13230_001, GSMUA_Achr3G05490_001, GSMUA_Achr8G01130_001, GSMUA_Achr2G19460_001, GSMUA_Achr3G09650_001, GSMUA_Achr5G15440_001, GSMUA_Achr3G20300_001, GSMUA_Achr7G20820_001, GSMUA_Achr10G17760_001, GSMUA_Achr2G16440_001, GSMUA_Achr6G33780_001, GSMUA_Achr2G10940_001, GSMUA_Achr8G27650_001, GSMUA_Achr1G08120_001, GSMUA_Achr1G18260_001, GSMUA_Achr5G27220_001, GSMUA_Achr8G07710_001,
GSMUA_Achr7G21540_001, GSMUA_Achr7G07550_001, GSMUA_Achr3G22190_001, GSMUA_Achr3G22540_001, GSMUA_Achr2G02190_001, GSMUA_Achr10G12150_001, GSMUA_Achr10G09580_001, GSMUA_AchrUn_randomG16350_001, GSMUA_Achr8G29320_001, GSMUA_Achr4G01980_001, GSMUA_Achr11G26340_001, GSMUA_Achr8G05450_001, GSMUA_Achr9G03960_001, GSMUA_Achr4G14890_001, GSMUA_Achr6G02190_001, GSMUA_Achr5G02900_001, GSMUA_Achr9G27330_001, GSMUA_Achr11G11690_001, GSMUA_Achr4G08860_001, GSMUA_Achr11G17610_001, GSMUA_Achr2G04180_001, GSMUA_AchrUn_randomG04630_001, GSMUA_AchrUn_randomG15390_001, GSMUA_Achr8G26540_001, GSMUA_Achr4G23480_001,
GSMUA_Achr3G04830_001, GSMUA_Achr4G33370_001, GSMUA_Achr7G03330_001, GSMUA_Achr5G02720_001, GSMUA_Achr10G07700_001, GSMUA_Achr6G02820_001, GSMUA_Achr4G08010_001, GSMUA_Achr4G24430_001, GSMUA_Achr3G26320_001, GSMUA_Achr5G26252_001, GSMUA_Achr9G23400_001, GSMUA_Achr7G25610_001, GSMUA_Achr2G11000_001, GSMUA_Achr6G22340_001, GSMUA_Achr2G00850_001, GSMUA_Achr9G19950_001, GSMUA_Achr4G09020_001, GSMUA_Achr10G24880_001, GSMUA_Achr2G05630_001, GSMUA_Achr4G26280_001, GSMUA_Achr10G08330_001, GSMUA_Achr5G01970_001, GSMUA_Achr9G03620_001, GSMUA_Achr3G07610_001, GSMUA_Achr4G32750_001,
GSMUA_Achr8G00250_001, GSMUA_Achr9G25660_001, GSMUA_Achr6G15890_001, GSMUA_Achr8G23950_001, GSMUA_Achr2G14870_001, GSMUA_Achr1G11990_001, GSMUA_Achr1G01990_001, GSMUA_Achr8G02250_001, GSMUA_Achr6G01330_001, GSMUA_Achr1G04220_001, GSMUA_Achr3G22260_001, GSMUA_Achr1G04320_001, GSMUA_AchrUn_randomG18640_001, GSMUA_Achr4G31730_001, GSMUA_Achr3G23180_001, GSMUA_Achr4G21000_001, GSMUA_Achr3G18460_001, GSMUA_Achr8G00870_001, GSMUA_Achr3G20000_001, GSMUA_Achr6G29890_001, GSMUA_Achr4G29160_001, GSMUA_Achr6G10200_001, GSMUA_Achr1G04300_001, GSMUA_Achr1G23680_001, GSMUA_Achr10G04750_001,
GSMUA_Achr4G07110_001, GSMUA_Achr9G02840_001, GSMUA_Achr3G11620_001, GSMUA_Achr7G27650_001, GSMUA_Achr10G03210_001, GSMUA_Achr8G31670_001, GSMUA_Achr2G22900_001, GSMUA_Achr2G14010_001, GSMUA_Achr1G18810_001, GSMUA_Achr7G23820_001, GSMUA_Achr10G26630_001, GSMUA_Achr7G26730_001, GSMUA_Achr6G22460_001, GSMUA_Achr1G20060_001, GSMUA_Achr8G32800_001, GSMUA_Achr4G10820_001, GSMUA_Achr10G06270_001, GSMUA_Achr1G28140_001
